# Other types of O-glycan biosynthesis - Streptomonospora nanhaiensis
KEGG pathway snah00514
Organism: Streptomonospora nanhaiensis (Prokaryotes > Bacteria > Actinomycetota > Streptomonospora)
Derived from the reference map by orthology, which does not show that the pathway is active here.
Class: Metabolism > Glycan biosynthesis and metabolism

O-linked glycosylation is the attachment of monosaccharides to the hydroxyl groups of amino acids, mostly serine and threonine, and is found in eukaryotes, archaea and bacteria. O-glycans exhibit diverse types of modifications where the innermost monosaccharide is N-acetylgalactosamine (map00512), mannose in mammals (map00515), and others (this map) including N-acetylglucosamine, fucose, glucose, galactose, mannose in yeast and arabinose in plants.

## Reactions
  Dolichyl phosphate D-mannose + [Protein]-L-serine <=> Dolichyl phosphate + G13027 (R07620, EC 2.4.1.109). Catalysed by dolichyl-phosphate-mannose-protein mannosyltransferase: OUQ99_03810.
